Pathway: Purine metabolism - Desulfosudis oleivorans
KEGG pathway dol00230
Organism: Desulfosudis oleivorans (Prokaryotes > Bacteria > Thermodesulfobacteriota > Desulfosudis)
The steps and any description are KEGG's general ones. This genome's genes are matched to them by orthology.
Class: Metabolism > Nucleotide metabolism

[Guanine ribonucleotide biosynthesis, IMP => GDP,GTP (module M00050, complete in this genome)]
Step 1: IMP => Xanthosine 5'-phosphate. IMP + NAD+ + H2O <=> Xanthosine 5'-phosphate + NADH + H+ (R01130, EC 1.1.1.205). Catalysed by IMP dehydrogenase: Dole_1886.
Step 2: Xanthosine 5'-phosphate => GMP. ATP + Xanthosine 5'-phosphate + Ammonia <=> AMP + Diphosphate + GMP (R01230, EC 6.3.5.2). Catalysed by GMP synthase (glutamine-hydrolysing): Dole_0966, Dole_2680. Alternatively: ATP + Xanthosine 5'-phosphate + L-Glutamine + H2O <=> AMP + Diphosphate + GMP + L-Glutamate (R01231, EC 6.3.5.2). Catalysed by GMP synthase (glutamine-hydrolysing): Dole_0966, Dole_2680.
Step 3: GMP <=> GDP. ATP + GMP <=> ADP + GDP (R00332, EC 2.7.4.8). Catalysed by guanylate kinase: Dole_1910.
Step 4: GDP <=> GTP. ATP + GDP <=> ADP + GTP (R00330, EC 2.7.4.6). Catalysed by nucleoside-diphosphate kinase: Dole_2625.

[Adenine ribonucleotide biosynthesis, IMP => ADP,ATP (module M00049, complete in this genome)]
Step 1: IMP => N6-(1,2-Dicarboxyethyl)-AMP. GTP + IMP + L-Aspartate <=> GDP + Orthophosphate + N6-(1,2-Dicarboxyethyl)-AMP (R01135, EC 6.3.4.4). Catalysed by adenylosuccinate synthase: Dole_2029.
Step 2: N6-(1,2-Dicarboxyethyl)-AMP => AMP. N6-(1,2-Dicarboxyethyl)-AMP <=> Fumarate + AMP (R01083, EC 4.3.2.2). Catalysed by adenylosuccinate lyase: Dole_1854.
Step 3: AMP <=> ADP. ATP + AMP <=> 2 ADP (R00127, EC 2.7.4.3). Catalysed by adenylate kinase: Dole_0469, Dole_1146.
Step 4: ADP <=> ATP. ATP + NDP <=> ADP + Nucleoside triphosphate (R00331, EC 2.7.4.6). Catalysed by nucleoside-diphosphate kinase: Dole_2625.

[De novo purine biosynthesis, PRPP + glutamine => IMP (module M00048, partly present)]
Step 1: 5-Phospho-alpha-D-ribose 1-diphosphate + L-Glutamine => 5-Phosphoribosylamine. 5-Phosphoribosylamine + Diphosphate + L-Glutamate <=> L-Glutamine + 5-Phospho-alpha-D-ribose 1-diphosphate + H2O (R01072, EC 2.4.2.14). Catalysed by amidophosphoribosyltransferase: Dole_0122, Dole_2113.
Step 2: 5-Phosphoribosylamine => 5'-Phosphoribosylglycinamide. ATP + 5-Phosphoribosylamine + Glycine <=> ADP + Orthophosphate + 5'-Phosphoribosylglycinamide (R04144, EC 6.3.4.13). Catalysed by phosphoribosylamine---glycine ligase: Dole_1427.
Step 3: 5'-Phosphoribosylglycinamide => 5'-Phosphoribosyl-N-formylglycinamide. 10-Formyltetrahydrofolate + 5'-Phosphoribosylglycinamide <=> Tetrahydrofolate + 5'-Phosphoribosyl-N-formylglycinamide (R04325, EC 2.1.2.2). Catalysed by phosphoribosylglycinamide formyltransferase 1: Dole_1645.
Step 4: 5'-Phosphoribosyl-N-formylglycinamide => 2-(Formamido)-N1-(5'-phosphoribosyl)acetamidine. ATP + 5'-Phosphoribosyl-N-formylglycinamide + L-Glutamine + H2O <=> ADP + Orthophosphate + 2-(Formamido)-N1-(5'-phosphoribosyl)acetamidine + L-Glutamate (R04463, EC 6.3.5.3). Catalysed by phosphoribosylformylglycinamidine synthase subunit PurQ / glutaminase: Dole_0483; phosphoribosylformylglycinamidine synthase subunit PurSL: Dole_0482.
Step 5: 2-(Formamido)-N1-(5'-phosphoribosyl)acetamidine => Aminoimidazole ribotide. ATP + 2-(Formamido)-N1-(5'-phosphoribosyl)acetamidine <=> ADP + Orthophosphate + Aminoimidazole ribotide (R04208, EC 6.3.3.1). Catalysed by phosphoribosylformylglycinamidine cyclo-ligase: Dole_0293.
Step 6: Aminoimidazole ribotide => 5-Carboxyamino-1-(5-phospho-D-ribosyl)imidazole. Reaction R07404. No gene is listed for this step.
Step 7: 5-Carboxyamino-1-(5-phospho-D-ribosyl)imidazole <=> 1-(5-Phospho-D-ribosyl)-5-amino-4-imidazolecarboxylate. Reaction R07405. No gene is listed for this step.
Step 8: 1-(5-Phospho-D-ribosyl)-5-amino-4-imidazolecarboxylate <=> 1-(5'-Phosphoribosyl)-5-amino-4-(N-succinocarboxamide)-imidazole. ATP + 1-(5-Phospho-D-ribosyl)-5-amino-4-imidazolecarboxylate + L-Aspartate <=> ADP + Orthophosphate + 1-(5'-Phosphoribosyl)-5-amino-4-(N-succinocarboxamide)-imidazole (R04591, EC 6.3.2.6). Catalysed by phosphoribosylaminoimidazole-succinocarboxamide synthase: Dole_2369.
Step 9: 1-(5'-Phosphoribosyl)-5-amino-4-(N-succinocarboxamide)-imidazole <=> 1-(5'-Phosphoribosyl)-5-amino-4-imidazolecarboxamide. 1-(5'-Phosphoribosyl)-5-amino-4-(N-succinocarboxamide)-imidazole <=> Fumarate + 1-(5'-Phosphoribosyl)-5-amino-4-imidazolecarboxamide (R04559, EC 4.3.2.2). Catalysed by adenylosuccinate lyase: Dole_1854.
Step 10: 1-(5'-Phosphoribosyl)-5-amino-4-imidazolecarboxamide => 1-(5'-Phosphoribosyl)-5-formamido-4-imidazolecarboxamide. 10-Formyltetrahydrofolate + 1-(5'-Phosphoribosyl)-5-amino-4-imidazolecarboxamide <=> Tetrahydrofolate + 1-(5'-Phosphoribosyl)-5-formamido-4-imidazolecarboxamide (R04560, EC 2.1.2.3). Catalysed by phosphoribosylaminoimidazolecarboxamide formyltransferase / IMP cyclohydrolase: Dole_1516.
Step 11: 1-(5'-Phosphoribosyl)-5-formamido-4-imidazolecarboxamide <=> IMP. IMP + H2O <=> 1-(5'-Phosphoribosyl)-5-formamido-4-imidazolecarboxamide (R01127, EC 3.5.4.10). Catalysed by phosphoribosylaminoimidazolecarboxamide formyltransferase / IMP cyclohydrolase: Dole_1516.

[Adenine ribonucleotide degradation, AMP => Urate (module M00958, partly present)]
Step 1: AMP => IMP. Reaction R00181. No gene is listed for this step.
Step 2: IMP => Inosine. IMP + H2O <=> Inosine + Orthophosphate (R01126, EC 3.1.3.5). Catalysed by 5'/3'-nucleotidase: Dole_1163.
Step 3: From the substrate of step 1: AMP => Adenosine. AMP + H2O <=> Adenosine + Orthophosphate (R00183, EC 3.1.3.5). Catalysed by 5'/3'-nucleotidase: Dole_1163.
Step 4: Adenosine => Inosine. Adenosine + H2O <=> Inosine + Ammonia (R01560, EC 3.5.4.4). Catalysed by purine-nucleoside/S-methyl-5'-thioadenosine phosphorylase / adenosine deaminase: Dole_2169.
Step 5: Inosine <=> Hypoxanthine. Inosine + Orthophosphate <=> Hypoxanthine + alpha-D-Ribose 1-phosphate (R01863, EC 2.4.2.1). Catalysed by purine-nucleoside/S-methyl-5'-thioadenosine phosphorylase / adenosine deaminase: Dole_2169.
Step 6: Hypoxanthine => Xanthine. Reaction R01768 or R01769. No gene is listed for this step.
Step 7: Xanthine => Urate. Reaction R02103 or R02107. No gene is listed for this step.

[Guanine ribonucleotide degradation, GMP => Urate (module M00959, partly present)]
Step 1: GMP => Guanosine. GMP + H2O <=> Guanosine + Orthophosphate (R01227, EC 3.1.3.5). Catalysed by 5'/3'-nucleotidase: Dole_1163.
Step 2: Guanosine <=> Guanine. Guanosine + Orthophosphate <=> Guanine + alpha-D-Ribose 1-phosphate (R02147, EC 2.4.2.1). Catalysed by purine-nucleoside/S-methyl-5'-thioadenosine phosphorylase / adenosine deaminase: Dole_2169.
Step 3: Guanine => Xanthine. Guanine + H2O <=> Xanthine + Ammonia (R01676, EC 3.5.4.3). Catalysed by guanine deaminase: Dole_2902.
Step 4: Xanthine => Urate. Reaction R02103 or R02107. No gene is listed for this step.

[Further reactions]
D-Ribose 5-phosphate => 5-Phospho-alpha-D-ribose 1-diphosphate. ATP + D-Ribose 5-phosphate <=> AMP + 5-Phospho-alpha-D-ribose 1-diphosphate (R01049, EC 2.7.6.1). Catalysed by ribose-phosphate pyrophosphokinase: Dole_2817.
1-(5'-Phosphoribosyl)-5-amino-4-imidazolecarboxamide <=> 5-Amino-4-imidazolecarboxyamide. 1-(5'-Phosphoribosyl)-5-amino-4-imidazolecarboxamide + Diphosphate <=> 5-Amino-4-imidazolecarboxyamide + 5-Phospho-alpha-D-ribose 1-diphosphate (R04378, EC 2.4.2.7). Catalysed by adenine phosphoribosyltransferase: Dole_2619.
Hypoxanthine => IMP. IMP + Diphosphate <=> Hypoxanthine + 5-Phospho-alpha-D-ribose 1-diphosphate (R01132, EC 2.4.2.8). Catalysed by hypoxanthine phosphoribosyltransferase: Dole_1423.
dAMP <=> dADP. ATP + dAMP <=> ADP + dADP (R01547, EC 2.7.4.3). Catalysed by adenylate kinase: Dole_0469, Dole_1146.
dADP <=> dATP. ATP + dADP <=> ADP + dATP (R01137, EC 2.7.4.6). Catalysed by nucleoside-diphosphate kinase: Dole_2625.
dAMP <=> Deoxyadenosine. dAMP + H2O <=> Deoxyadenosine + Orthophosphate (R02088, EC 3.1.3.5). Catalysed by 5'/3'-nucleotidase: Dole_1163.
AMP <=> Adenine. AMP + Diphosphate <=> Adenine + 5-Phospho-alpha-D-ribose 1-diphosphate (R00190, EC 2.4.2.7). Catalysed by adenine phosphoribosyltransferase: Dole_2619.
Adenosine <=> Adenine. Adenosine + Orthophosphate <=> Adenine + alpha-D-Ribose 1-phosphate (R01561, EC 2.4.2.1). Catalysed by purine-nucleoside/S-methyl-5'-thioadenosine phosphorylase / adenosine deaminase: Dole_2169.
Xanthine => Xanthosine 5'-phosphate. Xanthosine 5'-phosphate + Diphosphate <=> Xanthine + 5-Phospho-alpha-D-ribose 1-diphosphate (R02142, EC 2.4.2.8). Catalysed by hypoxanthine phosphoribosyltransferase: Dole_1423.
Xanthosine 5'-phosphate => Xanthosine. Xanthosine 5'-phosphate + H2O <=> Xanthosine + Orthophosphate (R02719, EC 3.1.3.5). Catalysed by 5'/3'-nucleotidase: Dole_1163.
ATP => AMP. ATP + H2O <=> AMP + Diphosphate (R00087, EC 3.6.1.9). Catalysed by nucleoside triphosphate diphosphatase: Dole_0781.
ATP => 3',5'-Cyclic AMP. ATP <=> 3',5'-Cyclic AMP + Diphosphate (R00089, EC 4.6.1.1). Catalysed by adenylate cyclase: Dole_0034, Dole_2575; adenylate cyclase, class 2: Dole_2312.
ATP => dATP. ATP + Formate <=> dATP + CO2 + H2O (R11634, EC 1.1.98.6). Catalysed by ribonucleoside-triphosphate reductase (formate): Dole_2570.
Guanine => GMP. GMP + Diphosphate <=> Guanine + 5-Phospho-alpha-D-ribose 1-diphosphate (R01229, EC 2.4.2.8). Catalysed by hypoxanthine phosphoribosyltransferase: Dole_1423.
dGDP <=> dGTP. ATP + dGDP <=> ADP + dGTP (R01857, EC 2.7.4.6). Catalysed by nucleoside-diphosphate kinase: Dole_2625.
dGTP => dGMP. dGTP + H2O <=> dGMP + Diphosphate (R01855, EC 3.6.1.-). Catalysed by XTP/dITP diphosphohydrolase: Dole_0374.
dGMP <=> Deoxyguanosine. dGMP + H2O <=> Deoxyguanosine + Orthophosphate (R01968, EC 3.1.3.5). Catalysed by 5'/3'-nucleotidase: Dole_1163.
dGMP <=> dGDP. ATP + dGMP <=> ADP + dGDP (R02090, EC 2.7.4.8). Catalysed by guanylate kinase: Dole_1910.
N6-Succino-2-amino-2'-deoxyadenylate => dZMP. N6-Succino-2-amino-2'-deoxyadenylate <=> dZMP + Fumarate (R12851, EC 4.3.2.2). Catalysed by adenylosuccinate lyase: Dole_1854.
dZMP => dZDP. dZMP + ATP <=> dZDP + ADP (R12852, EC 2.7.4.8). Catalysed by guanylate kinase: Dole_1910.
dZDP => dZTP. dZDP + ATP <=> dZTP + ADP (R12853, EC 2.7.4.6). Catalysed by nucleoside-diphosphate kinase: Dole_2625.
dGTP => Deoxyguanosine. dGTP + H2O <=> Deoxyguanosine + Triphosphate (R01856, EC 3.1.5.1). Catalysed by dGTPase: Dole_0439, Dole_1124.
GTP => GMP. GTP + H2O <=> GMP + Diphosphate (R00426, EC 3.6.1.9). Catalysed by nucleoside triphosphate diphosphatase: Dole_0781.
GTP => Guanosine 3'-diphosphate 5'-triphosphate. ATP + GTP <=> AMP + Guanosine 3'-diphosphate 5'-triphosphate (R00429, EC 2.7.6.5). Catalysed by GTP diphosphokinase / guanosine-3',5'-bis(diphosphate) 3'-diphosphatase: Dole_2057.
Guanosine 3',5'-bis(diphosphate) <=> GDP. Guanosine 3',5'-bis(diphosphate) + H2O <=> GDP + Diphosphate (R00336, EC 3.1.7.2). Catalysed by GTP diphosphokinase / guanosine-3',5'-bis(diphosphate) 3'-diphosphatase: Dole_2057.
GTP => 3',5'-Cyclic GMP. GTP <=> 3',5'-Cyclic GMP + Diphosphate (R00434, EC 4.6.1.1). Catalysed by adenylate cyclase: Dole_0034, Dole_2575; adenylate cyclase, class 2: Dole_2312.
GTP => dGTP. GTP + Formate <=> dGTP + CO2 + H2O (R11633, EC 1.1.98.6). Catalysed by ribonucleoside-triphosphate reductase (formate): Dole_2570.
IDP <=> ITP. ATP + IDP <=> ADP + ITP (R00722, EC 2.7.4.6). Catalysed by nucleoside-diphosphate kinase: Dole_2625.
ITP => IMP. ITP + H2O <=> IMP + Diphosphate (R00720, EC 3.6.1.66). Catalysed by XTP/dITP diphosphohydrolase: Dole_0374; nucleoside triphosphate diphosphatase: Dole_0781.
ADP-ribose => D-Ribose 5-phosphate. ADP-ribose + H2O <=> AMP + D-Ribose 5-phosphate (R01054, EC 3.6.1.13, 3.6.1.-). Catalysed by ADP-ribose diphosphatase: Dole_1905.
alpha-D-Ribose 1-phosphate <=> D-Ribose 5-phosphate (R01057, EC 5.4.2.2). Catalysed by phosphomannomutase / phosphoglucomutase: Dole_1175.
XTP => Xanthosine 5'-phosphate. XTP + H2O <=> Xanthosine 5'-phosphate + Diphosphate (R02720, EC 3.6.1.66). Catalysed by XTP/dITP diphosphohydrolase: Dole_0374.
dIDP <=> dITP. ATP + dIDP <=> ADP + dITP (R03530, EC 2.7.4.6). Catalysed by nucleoside-diphosphate kinase: Dole_2625.
dITP => 2'-Deoxyinosine 5'-phosphate. dITP + H2O <=> 2'-Deoxyinosine 5'-phosphate + Diphosphate (R03531, EC 3.6.1.66). Catalysed by XTP/dITP diphosphohydrolase: Dole_0374.
3'-AMP => Adenosine. 3'-AMP + H2O <=> Adenosine + Orthophosphate (R01562, EC 3.1.3.6). Catalysed by 5'/3'-nucleotidase: Dole_1163.
Guanosine 3'-phosphate => Guanosine. Guanosine 3'-phosphate + H2O <=> Guanosine + Orthophosphate (R02148, EC 3.1.3.6). Catalysed by 5'/3'-nucleotidase: Dole_1163.
Sulfate => Adenylyl sulfate. ATP + Sulfate <=> Diphosphate + Adenylyl sulfate (R00529, EC 2.7.7.4). Catalysed by sulfate adenylyltransferase: Dole_1002, Dole_1013.
Adenylyl sulfate => 3'-Phosphoadenylyl sulfate. ATP + Adenylyl sulfate <=> ADP + 3'-Phosphoadenylyl sulfate (R00509, EC 2.7.1.25). Catalysed by adenylylsulfate kinase: Dole_1363.

[Compounds on the reference map, across all species]
ATP; ADP; CO2; Ammonia; AMP; GDP; Glycine; DNA; GTP; RNA; Glyoxylate; 3'-Phosphoadenylyl sulfate; Adenosine 3',5'-bisphosphate; Sulfate; L-Glutamine; ITP; Urea; IDP; D-Ribose 5-phosphate; 5-Phospho-alpha-D-ribose 1-diphosphate; IMP; dATP; GMP; Adenine; Carbamoyl phosphate; dADP; Oxalate; Adenosine; Adenylyl sulfate; Guanine; Hypoxanthine; dGTP; HCO3-; Inosine; ADP-ribose; Deoxyguanosine; dAMP; dGDP; dGMP; Urate; Xanthine; Guanosine; Allantoate; Deoxyadenosine; 3',5'-Cyclic AMP; (S)-Ureidoglycolate; alpha-D-Ribose 1-phosphate; Xanthosine 5'-phosphate; XTP; Oxalureate; 3',5'-Cyclic GMP; Guanosine 3',5'-bis(diphosphate); P1,P4-Bis(5'-adenosyl)tetraphosphate; P1,P4-Bis(5'-guanosyl) tetraphosphate; dIDP; dITP; 3'-AMP; Oxamate; Xanthosine; (S)-Ureidoglycine; (R)(-)-Allantoin; (S)-Allantoin; 2',3'-Cyclic AMP; N-Formiminoglycine; 5-Phosphoribosylamine; Aminoimidazole ribotide; Adenosine tetraphosphate; Inosine 5'-tetraphosphate; N6-(1,2-Dicarboxyethyl)-AMP; 5'-Phosphoribosylglycinamide; 5-Amino-4-imidazolecarboxyamide; 5'-Phosphoribosyl-N-formylglycinamide; P1,P4-Bis(5'-xanthosyl) tetraphosphate; Guanosine 3'-diphosphate 5'-triphosphate; 2-(Formamido)-N1-(5'-phosphoribosyl)acetamidine; 1-(5'-Phosphoribosyl)-5-amino-4-imidazolecarboxamide; 1-(5'-Phosphoribosyl)-5-formamido-4-imidazolecarboxamide; 1-(5-Phospho-D-ribosyl)-5-amino-4-imidazolecarboxylate; 1-(5'-Phosphoribosyl)-5-amino-4-(N-succinocarboxamide)-imidazole; 5-Aminoimidazole; Deoxyinosine; Urate-3-ribonucleoside; 5-Ureido-4-imidazole carboxylate; 5-Amino-4-imidazole carboxylate; Acetyl adenylate; Guanosine 3'-phosphate; 2',3'-Cyclic GMP; Imidazolone; 2'-Deoxyinosine 5'-phosphate; P1,P3-Bis(5'-adenosyl) triphosphate; 5'-Benzoylphosphoadenosine; 5'-Butyrylphosphoinosine; 5-Hydroxyisourate; 5-Hydroxy-2-oxo-4-ureido-2,5-dihydro-1H-imidazole-5-carboxylate; 5-Carboxyamino-1-(5-phospho-D-ribosyl)imidazole; N6-Succino-2-amino-2'-deoxyadenylate; dZMP; dZDP; dZTP; 8-Hydroxyadenine; 2,8-Dihydroxyadenine

[Modules complete in this genome]
Adenine ribonucleotide biosynthesis, IMP => ADP,ATP (M00049)
Guanine ribonucleotide biosynthesis, IMP => GDP,GTP (M00050)
PRPP biosynthesis, ribose-5P => PRPP (M00005)

[Related pathways]
Pentose phosphate pathway; Arginine biosynthesis; Alanine, aspartate and glutamate metabolism; Glycine, serine and threonine metabolism; Histidine metabolism; Glyoxylate and dicarboxylate metabolism; Thiamine metabolism; Riboflavin metabolism; Folate biosynthesis
